Pyrimidine synthesis in Paraburkholderia fungorum
Subsystem of Paraburkholderia_fungorum_MAG_04_testmultiplegenomes (TheMEMOLab/SalmonMicrobialGenomeAtlas_SMGA), a genome-scale metabolic model of Paraburkholderia fungorum. It holds 8 reactions and 11 genes.

1. Carbamoyl-Phosphate Synthase (Glutamine-Hydrolysing) (CBPS), EC 6.3.5.5
   2 ATP + L-glutamine + H2O + Bicarbonate => 2 ADP + Carbamoyl phosphate + L-glutamate + 2 H+ + phosphate  (cytosol)
   Genes: Paraburkholderia_fungorum_MAG_04__testmultiplegenomes.RAST.CDS.4091 and Paraburkholderia_fungorum_MAG_04__testmultiplegenomes.RAST.CDS.4090

2. aspartate carbamoyltransferase (ASPCT), EC 2.1.3.2
   L-aspartate + Carbamoyl phosphate => N-Carbamoyl-L-aspartate + H+ + phosphate  (cytosol)
   Genes: Paraburkholderia_fungorum_MAG_04__testmultiplegenomes.RAST.CDS.1345 or Paraburkholderia_fungorum_MAG_04__testmultiplegenomes.RAST.CDS.7280

3. Dihydroorotase (DHORTS), EC 3.5.2.3
   (S)-dihydroorotate + H2O <=> N-Carbamoyl-L-aspartate + H+  (cytosol)
   Genes: Paraburkholderia_fungorum_MAG_04__testmultiplegenomes.RAST.CDS.5976 or Paraburkholderia_fungorum_MAG_04__testmultiplegenomes.RAST.CDS.7281 or Paraburkholderia_fungorum_MAG_04__testmultiplegenomes.RAST.CDS.9189

4. CTP Synthase (Glutamine) (CTPS2), EC 6.3.4.2
   ATP + L-glutamine + H2O + UTP => ADP + CTP + L-glutamate + 2 H+ + phosphate  (cytosol)
   Genes: Paraburkholderia_fungorum_MAG_04__testmultiplegenomes.RAST.CDS.2128

5. dihydoorotic acid dehydrogenase (quinone8) (DHORD2)
   (S)-dihydroorotate + Ubiquinone-8 => Orotate + Ubiquinol-8  (cytosol)
   Genes: Paraburkholderia_fungorum_MAG_04__testmultiplegenomes.RAST.CDS.6804

6. Orotidine-5-phosphate pyrophosphate phosphoribosyltransferase (OROTPT)
   Orotate + 5-Phospho-alpha-D-ribose 1-diphosphate => Orotidine 5-phosphate + Diphosphate  (cytosol)
   Genes: Paraburkholderia_fungorum_MAG_04__testmultiplegenomes.RAST.CDS.5110

7. Orotidine-5-Phosphate Decarboxylase (OMPDC), EC 4.1.1.23
   H+ + Orotidine 5-phosphate => CO2 + UMP  (cytosol)
   Genes: Paraburkholderia_fungorum_MAG_04__testmultiplegenomes.RAST.CDS.6021

8. dihydroorotic acid (menaquinone-8) (DHORD5)
   (S)-dihydroorotate + Menaquinone 8 => Menaquinol 8 + Orotate  (cytosol)
   Genes: Paraburkholderia_fungorum_MAG_04__testmultiplegenomes.RAST.CDS.6804